Integrated stress response (ISR) signaling pathway - Lacibacter sediminis
KEGG pathway lacs04156
Organism: Lacibacter sediminis (Prokaryotes > Bacteria > Bacteroidota > Lacibacter)
Projected from a reference pathway through KEGG orthologs, so not all of it need apply to this organism.
Class: Cellular Processes > Cell growth and death

[Genes]
  htpG (H4075_07535): molecular chaperone HtpG [K04079]
  H4075_01790: tRNA-Met [K14230]
  H4075_08320: tRNA-Met [K14230]
  H4075_14645: tRNA-Met [K14230]
  H4075_19315: tRNA-Ile [K14230]
  dnaK (H4075_16485): molecular chaperone DnaK [K04043]
  H4075_19915: Hsp70 family protein [K04043]
  groL (H4075_15815): chaperonin GroEL [K04077; EC 5.6.1.7]
